A KEGG organism pathway
Organism: Sphingobacteriaceae bacterium GW460-11-11-14-LB5 (Prokaryotes > Bacteria > Bacteroidota > unclassified Sphingobacteriaceae)
Projected from a reference pathway through KEGG orthologs, so not all of it need apply to this organism.

## Genes
  CA265_07680: DNA polymerase III subunit epsilon [K02342; EC 2.7.7.7]
  CA265_07560: DNA polymerase III subunit epsilon [K02342; EC 2.7.7.7]
  CA265_03090: DNA polymerase III subunit alpha [K02337; EC 2.7.7.7]
  CA265_06550: DNA polymerase III subunit alpha [K02337; EC 2.7.7.7]
  CA265_02360: DNA polymerase III subunit gamma/tau [K02343; EC 2.7.7.7]
  CA265_20360: hypothetical protein [K02341; EC 2.7.7.7]
  CA265_14255: DNA polymerase III subunit delta [K02340; EC 2.7.7.7]
  CA265_03300: DNA polymerase III subunit beta [K02338; EC 2.7.7.7]
  CA265_08885: replicative DNA helicase [K02314; EC 5.6.2.3]
  CA265_23920: DNA primase [K02316; EC 2.7.7.101]
  CA265_02315: single-stranded DNA-binding protein [K03111]
  CA265_22685: single-stranded DNA-binding protein [K03111]
  CA265_05225: ribonuclease HI [K03469; EC 3.1.26.4]
  CA265_23950: ribonuclease HII [K03470; EC 3.1.26.4]
  CA265_19630: DNA polymerase I [K02335; EC 2.7.7.7]
  CA265_02055: DNA ligase (NAD(+)) LigA [K01972; EC 6.5.1.2]

Name of this pathway: DNA replication - Sphingobacteriaceae bacterium GW460-11-11-14-LB5
KEGG pathway sbx03030
Class: Genetic Information Processing > Replication and repair

A complex network of interacting proteins and enzymes is required for DNA replication. Generally, DNA replication follows a multistep enzymatic pathway. At the DNA replication fork, a DNA helicase (DnaB or MCM complex) precedes the DNA synthetic machinery and unwinds the duplex parental DNA in cooperation with the SSB or RPA. On the leading strand, replication occurs continuously in a 5 to 3 direction, whereas on the lagging strand, DNA replication occurs discontinuously by synthesis and joining of short Okazaki fragments. In prokaryotes, the leading strand replication apparatus consists of a DNA polymerase (pol III core), a sliding clamp (beta), and a clamp loader (gamma delta complex). The DNA primase (DnaG) is needed to form RNA primers. Normally, during replication of the lagging-strand DNA template, an RNA primer is removed either by an RNase H or by the 5 to 3 exonuclease activity of DNA pol I, and the DNA ligase joins the Okazaki fragments. In eukaryotes, three DNA polymerases (alpha, delta, and epsilon) have been identified. DNA primase forms a permanent complex with DNA polymerase alpha. PCNA and RFC function as a clamp and a clamp loader. FEN 1 and RNase H1 remove the RNA from the Okazaki fragments and DNA ligase I joins the DNA.
